A KEGG organism pathway
Organism: Bradyrhizobium yuanmingense CB1024 (Prokaryotes > Bacteria > Alphaproteobacteria > Hyphomicrobiales)
The steps and any description are KEGG's general ones. This genome's genes are matched to them by orthology.
Only part of this genome's gene assignments is listed here.

## Interactions and regulation (reference wiring, genes placed by orthology)
  N2605_10315 [mcp] activates N2605_03740 [cheB] by phosphorylation.
  N2605_03740 [cheB] inhibits N2605_10315 [mcp] by demethylation.
  N2605_19630 [pleD] is linked to 3',5'-Cyclic diGMP (relation type not given).

## Genes
  ccoO (N2605_09465): cytochrome c oxidase cbb3-type subunit II [K00405]
  ccoP (N2605_09475): cytochrome c oxidase cbb3-type subunit III [K00406]
  cpaB (N2605_34805): Flp pilus assembly protein CpaB [K02279]
  N2605_34790: AAA family ATPase [K02282]
  N2605_19630: PleD family two-component system response regulator [K02488; EC 2.7.7.65]
  nifA (N2605_25500): Nif-specific regulatory protein [K02584]
  rpoN (N2605_27545): RNA polymerase sigma-54 factor [K03092]
  rpoN (N2605_35080): RNA polymerase sigma-54 factor [K03092]
  N2605_10315: methyl-accepting chemotaxis protein [K03406]
  N2605_03740: chemotaxis response regulator protein-glutamate methylesterase [K03412; EC 3.1.1.61, 3.5.1.44]
  N2605_31080: amino acid ABC transporter ATP-binding protein [K10004; EC 7.4.2.1]

The pathway described above: Two-component system - Bradyrhizobium yuanmingense CB1024
KEGG pathway byu02020
Class: Environmental Information Processing > Signal transduction
